Malonyl-CoA biosynthesis in Magnetovibrio blakemorei

Class: Lipid metabolism. Proteins placed by automatic annotation (unreviewed entries).

Sub-pathway: malonyl-CoA from acetyl-CoA
Step 1 of 1: biotin carboxylase (EC 6.3.4.14). Genes: BEN30_07405 (A0A1E5QA38)
  N(6)-biotinyl-L-lysyl-[protein] + hydrogencarbonate + ATP = N(6)-carboxybiotinyl-L-lysyl-[protein] + ADP + phosphate + H(+) [RHEA:13501]
Step 1 of 1: acetyl-CoA carboxytransferase (EC 2.1.3.15). Genes: accA (BEN30_15510, A0A1E5Q4L0), accD (BEN30_04450, A0A1E5QBC1)
  N(6)-carboxybiotinyl-L-lysyl-[protein] + acetyl-CoA = N(6)-biotinyl-L-lysyl-[protein] + malonyl-CoA [RHEA:54728]
